A KEGG organism pathway
Organism: Apilactobacillus apinorum (Prokaryotes > Bacteria > Bacilli > Apilactobacillus)
Derived from the reference map by orthology, which does not show that the pathway is active here.

[Reactions]
* 2-Hydroxymuconate <=> gamma-Oxalocrotonate (R03966, EC 5.3.2.6). Catalysed by 4-oxalocrotonate tautomerase: AAPFHON13_06670.
* 2-Carboxy-2,5-dihydro-5-oxofuran-2-acetate <=> 2-Oxo-2,3-dihydrofuran-5-acetate. 2-Carboxy-2,5-dihydro-5-oxofuran-2-acetate <=> 2-Oxo-2,3-dihydrofuran-5-acetate + CO2 (R03470, EC 4.1.1.44). Catalysed by 4-carboxymuconolactone decarboxylase: AAPFHON13_01430.
* Acetoacetyl-CoA => Acetyl-CoA. 2 Acetyl-CoA <=> CoA + Acetoacetyl-CoA (R00238, EC 2.3.1.9). Catalysed by acetyl-CoA C-acetyltransferase: AAPFHON13_00640.

The pathway described above: Benzoate degradation - Apilactobacillus apinorum
KEGG pathway aapn00362
Class: Metabolism > Xenobiotics biodegradation and metabolism
